UDP-D-xylose biosynthesis

Organism: Medicago truncatula
Source: Plant Reactome R-MTR-1119563

Inferred computationally, by protein orthology, from the curated rice pathway; names of forms and residue numbers follow that pathway's proteins.

Part of: Carbohydrate metabolism

Steps:

1. UDP-glucuronate decarboxylase
Equation: UDP-GlcA -> UDP-Xyl + CO2
Takes place in: cytosol
Catalysed by: UDP-glucuronate decarboxylase., UDP-glucuronate decarboxylase activity (EC 4.1.1.35)
Where:
  UDP-GlcA = UDP-alpha-D-glucuronate(3-)
  UDP-Xyl = UDP-alpha-D-xylose(2-)
  UDP-glucuronate decarboxylase. = any of LOC11417070, Homologues of UDP-D-apiose/UDP-D-xylose synthase (LOC_Os01g73790)
  Homologues of UDP-D-apiose/UDP-D-xylose synthase (LOC_Os01g73790) = any of LOC25485417, gene6465, gene9446, LOC25492333

Genes (5): LOC11417070, LOC25485417, LOC25492333, gene6465, gene9446